Organism: Pan paniscus
Source: Rat Genome Database Pathway Ontology annotations
Evidence codes: ISO sequence orthology

Genes annotated directly (1):
- CYP19A1 (cytochrome P450 family 19 subfamily A member 1): ISO PMID:18695261

Pathway: aromatase inhibitor pathway
Aromatase inhibitors block the last step of estrogen biosynthesis. They can be classified into first-, second- and third-generation drugs. Depending on whether they inactivate the aromatase complex irreversibly or reversibly, they can be further subdivided into type I and II, respectively. Currently, third generation drugs are being used.
Identifier: PW:0000836
Parent terms: is a anti-estrogen drug pathway
